Predicted complex CHMP2A-CHMP2B-CHMP4A-CHMP4B and others
Organism: Homo sapiens
Complex Portal accession: CPX-17563

Components:
- UMAD1 (UBAP1-MVB12-associated (UMA)-domain containing protein 1, UniProt C9J7I0)
- CHMP2A (Charged multivesicular body protein 2a, UniProt O43633)
- PDCD6IP (Programmed cell death 6-interacting protein, UniProt Q8WUM4)
- CHMP6 (Charged multivesicular body protein 6, UniProt Q96FZ7)
- CHMP4A (Charged multivesicular body protein 4a, UniProt Q9BY43)
- CHMP4B (Charged multivesicular body protein 4b, UniProt Q9H444)
- CHMP2B (Charged multivesicular body protein 2b, UniProt Q9UQN3)

hu.MAP: huMAP3_03988.1
Evidence: machine learning method evidence used in automatic assertion (ECO:0008004)